A KEGG organism pathway
Organism: Lentilactobacillus terminaliae (Prokaryotes > Bacteria > Bacilli > Lentilactobacillus)
Derived from the reference map by orthology, which does not show that the pathway is active here.
Only part of this genome's gene assignments is listed here.

[Reaction sequence 1 (genes listed for only part of it)]
Step 1: GTP => Formamidopyrimidine nucleoside triphosphate. GTP + H2O <=> Formamidopyrimidine nucleoside triphosphate (R00428, EC 3.5.4.16). Catalysed by GTP cyclohydrolase IA: folE (O0236_007000).
Step 2: Formamidopyrimidine nucleoside triphosphate => 2,5-Diaminopyrimidine nucleoside triphosphate. Formamidopyrimidine nucleoside triphosphate + H2O <=> 2,5-Diaminopyrimidine nucleoside triphosphate + Formate (R05046, EC 3.5.4.16). Catalysed by GTP cyclohydrolase IA: folE.
Step 3: 2,5-Diaminopyrimidine nucleoside triphosphate <=> 2,5-Diamino-6-(5'-triphosphoryl-3',4'-trihydroxy-2'-oxopentyl)-amino-4-oxopyrimidine (R05048, EC 3.5.4.16). Catalysed by GTP cyclohydrolase IA: folE.
Step 4: 2,5-Diamino-6-(5'-triphosphoryl-3',4'-trihydroxy-2'-oxopentyl)-amino-4-oxopyrimidine => 7,8-Dihydroneopterin 3'-triphosphate. 7,8-Dihydroneopterin 3'-triphosphate + H2O <=> 2,5-Diamino-6-(5'-triphosphoryl-3',4'-trihydroxy-2'-oxopentyl)-amino-4-oxopyrimidine (R04639, EC 3.5.4.16). Catalysed by GTP cyclohydrolase IA: folE.
Step 5: 7,8-Dihydroneopterin 3'-triphosphate => Dihydroneopterin phosphate. Reaction R04638.
Step 6: Dihydroneopterin phosphate => 7,8-Dihydroneopterin. Reaction R04621.
Step 7: 7,8-Dihydroneopterin => 6-(Hydroxymethyl)-7,8-dihydropterin. 7,8-Dihydroneopterin <=> Glycolaldehyde + 6-(Hydroxymethyl)-7,8-dihydropterin (R03504, EC 4.1.2.25). Catalysed by 7,8-dihydroneopterin aldolase/epimerase/oxygenase: folB (O0236_007010).
Step 8: 6-(Hydroxymethyl)-7,8-dihydropterin => 6-Hydroxymethyl-7,8-dihydropterin diphosphate. ATP + 6-(Hydroxymethyl)-7,8-dihydropterin <=> AMP + 6-Hydroxymethyl-7,8-dihydropterin diphosphate (R03503, EC 2.7.6.3). Catalysed by 2-amino-4-hydroxy-6-hydroxymethyldihydropteridine diphosphokinase: folK (O0236_007005).
Step 9: From the product of step 7: 6-(Hydroxymethyl)-7,8-dihydropterin => Dihydropteroate. 6-(Hydroxymethyl)-7,8-dihydropterin + 4-Aminobenzoate <=> Dihydropteroate + H2O (R03066, EC 2.5.1.15). Catalysed by dihydropteroate synthase: folP (O0236_006985).
Step 10: From the product of step 8: 6-Hydroxymethyl-7,8-dihydropterin diphosphate => Dihydropteroate. 6-Hydroxymethyl-7,8-dihydropterin diphosphate + 4-Aminobenzoate <=> Diphosphate + Dihydropteroate (R03067, EC 2.5.1.15). Catalysed by dihydropteroate synthase: folP.
Step 11: Dihydropteroate => Dihydrofolate. ATP + Dihydropteroate + L-Glutamate <=> ADP + Orthophosphate + Dihydrofolate (R02237, EC 6.3.2.12, 6.3.2.17). Catalysed by dihydrofolate synthase / folylpolyglutamate synthase: O0236_006235.
Step 12: Dihydrofolate <=> Tetrahydrofolate. Reaction R00936 or R00939.

[Further reactions]
GTP => 2,5-Diamino-6-(5-phospho-D-ribosylamino)pyrimidin-4(3H)-one. GTP + 4 H2O <=> Formate + 2,5-Diamino-6-(5-phospho-D-ribosylamino)pyrimidin-4(3H)-one + 2 Orthophosphate (R00425, EC 3.5.4.25). Catalysed by 3,4-dihydroxy 2-butanone 4-phosphate synthase / GTP cyclohydrolase II: ribA (O0236_000855).
7,8-Dihydroneopterin => 7,8-Dihydroxanthopterin. 7,8-Dihydroneopterin + Oxygen <=> 7,8-Dihydroxanthopterin + Formate + Glycolaldehyde (R11037, EC 1.13.11.81). Catalysed by 7,8-dihydroneopterin aldolase/epimerase/oxygenase: folB.
7,8-Dihydroneopterin <=> 7,8-Dihydromonapterin (R11073, EC 5.1.99.8). Catalysed by 7,8-dihydroneopterin aldolase/epimerase/oxygenase: folB.
Tetrahydrofolate <=> THF-L-glutamate. ATP + Tetrahydrofolate + L-Glutamate <=> ADP + Orthophosphate + THF-L-glutamate (R00942, EC 6.3.2.17). Catalysed by dihydrofolate synthase / folylpolyglutamate synthase: O0236_006235.
THF-polyglutamate <=> THF-polyglutamate. ATP + THF-polyglutamate(n) + L-Glutamate <=> ADP + Orthophosphate + THF-polyglutamate(n+1) (R04241, EC 6.3.2.17). Catalysed by dihydrofolate synthase / folylpolyglutamate synthase: O0236_006235.

Name of this pathway: Folate biosynthesis - Lentilactobacillus terminaliae
KEGG pathway ltm00790
Class: Metabolism > Metabolism of cofactors and vitamins
